# Naphthalene degradation - Carnobacterium divergens
KEGG pathway cdj00626
Organism: Carnobacterium divergens (Prokaryotes > Bacteria > Bacilli > Carnobacterium)
Genes are placed on KEGG's reference pathway by orthology. The organism may not use every step.
Class: Metabolism > Xenobiotics biodegradation and metabolism

[Reactions]
* 1-Hydroxymethylnaphthalene => 1-Naphthaldehyde. 1-Hydroxymethylnaphthalene + NAD+ <=> 1-Naphthaldehyde + NADH + H+ (R06917, EC 1.1.1.1). Catalysed by acetaldehyde dehydrogenase / alcohol dehydrogenase: BFC22_09315; alcohol dehydrogenase, propanol-preferring: BFC22_04100.
* (2-Naphthyl)methanol => 2-Naphthaldehyde. (2-Naphthyl)methanol + NAD+ <=> 2-Naphthaldehyde + NADH + H+ (R06927, EC 1.1.1.1). Catalysed by acetaldehyde dehydrogenase / alcohol dehydrogenase: BFC22_09315; alcohol dehydrogenase, propanol-preferring: BFC22_04100.
